Lipid IV(A) biosynthesis in Pelovirga terrestris

Class: Glycolipid biosynthesis. Proteins placed by automatic annotation (unreviewed entries).

Sub-pathway: lipid IV(A) from (3R)-3-hydroxytetradecanoyl-[acyl-carrier-protein] and UDP-N-acetyl-alpha-D-glucosamine
Step 1 of 6: acyl-[acyl-carrier-protein]--UDP-N-acetylglucosamine O-acyltransferase (EC 2.3.1.129). Genes: lpxA (ICT70_10015, A0A8J6UH73)
  a (3R)-hydroxyacyl-[ACP] + UDP-N-acetyl-alpha-D-glucosamine = a UDP-3-O-[(3R)-3-hydroxyacyl]-N-acetyl-alpha-D-glucosamine + holo-[ACP] [RHEA:67812]
Step 2 of 6: UDP-3-O-acyl-N-acetylglucosamine deacetylase (EC 3.5.1.108). Genes: lpxC (ICT70_12210, A0A8J6QS30)
  a UDP-3-O-[(3R)-3-hydroxyacyl]-N-acetyl-alpha-D-glucosamine + H2O = a UDP-3-O-[(3R)-3-hydroxyacyl]-alpha-D-glucosamine + acetate [RHEA:67816]
Step 6 of 6: tetraacyldisaccharide 4'-kinase (EC 2.7.1.130). Genes: lpxK (ICT70_10040, A0A8J6QY81)
  a lipid A disaccharide + ATP = a lipid IVA + ADP + H(+) [RHEA:67840]
